Organism: Vanilla planifolia
Source: MapMan bin assignment (PLAZA 5.0)

Subgroup 1 (3):
HPP92_004535, HPP92_004556, HPP92_007806

Subgroup 2 (1):
HPP92_025674

Subgroup 3 (1):
HPP92_010964

Plant-specific (3):
HPP92_015574, HPP92_019286, HPP92_028555

MapMan bin: Protein homeostasis > ubiquitin-proteasome system > ubiquitin-fold protein conjugation > ubiquitin conjugation (ubiquitylation) > ubiquitin-ligase E3 activities > RBR-type E3 ligase activities
Identifier: 19.2.2.1.4.4
Parent bin: Protein homeostasis > ubiquitin-proteasome system > ubiquitin-fold protein conjugation > ubiquitin conjugation (ubiquitylation) > ubiquitin-ligase E3 activities
Child terms with annotated genes: Protein homeostasis > ubiquitin-proteasome system > ubiquitin-fold protein conjugation > ubiquitin conjugation (ubiquitylation) > ubiquitin-ligase E3 activities > RBR-type E3 ligase activities > E3 ubiquitin ligase (RBR-Ariadne) (3); Protein homeostasis > ubiquitin-proteasome system > ubiquitin-fold protein conjugation > ubiquitin conjugation (ubiquitylation) > ubiquitin-ligase E3 activities > RBR-type E3 ligase activities > E3 ubiquitin ligase (ARA54) (1); Protein homeostasis > ubiquitin-proteasome system > ubiquitin-fold protein conjugation > ubiquitin conjugation (ubiquitylation) > ubiquitin-ligase E3 activities > RBR-type E3 ligase activities > E3 ubiquitin ligase (RBR-Helicase) (1); Protein homeostasis > ubiquitin-proteasome system > ubiquitin-fold protein conjugation > ubiquitin conjugation (ubiquitylation) > ubiquitin-ligase E3 activities > RBR-type E3 ligase activities > plant-specific E3 ubiquitin ligase (RSL/RFA) (3)
